Organism: Glaciihabitans arcticus. Proteins placed by automatic annotation (unreviewed entries).

Sub-pathway: 5-aminolevulinate from L-glutamyl-tRNA(Glu)
Step 1 of 2: glutamyl-tRNA reductase (EC 1.2.1.70). Genes: hemA (EYE40_12765, A0A4Q9GTY7)
  (S)-4-amino-5-oxopentanoate + tRNA(Glu) + NADP(+) = L-glutamyl-tRNA(Glu) + NADPH + H(+) [RHEA:12344]
Step 2 of 2: glutamate-1-semialdehyde 2,1-aminomutase (EC 5.4.3.8). Genes: hemL (EYE40_12845, A0A4Q9GY77)
  (S)-4-amino-5-oxopentanoate = 5-aminolevulinate [RHEA:14265]

Sub-pathway: coproporphyrinogen-III from 5-aminolevulinate
Step 1 of 4: porphobilinogen synthase (EC 4.2.1.24). Genes: hemB (EYE40_12840, A0A4Q9GT32)
  2 5-aminolevulinate = porphobilinogen + 2 H2O + H(+) [RHEA:24064]
Step 3 of 4: uroporphyrinogen-III synthase (EC 4.2.1.75). Genes: EYE40_12850 (A0A4Q9GX79)
  hydroxymethylbilane = uroporphyrinogen III + H2O [RHEA:18965]
Step 4 of 4: uroporphyrinogen decarboxylase (EC 4.1.1.37). Genes: hemE (EYE40_12770, A0A4Q9GT47)
  uroporphyrinogen III + 4 H(+) = coproporphyrinogen III + 4 CO2 [RHEA:19865]

Pathway: protoporphyrin-IX biosynthesis (porphyrin-containing compound metabolism) in Glaciihabitans arcticus.
